Organism: Acidimicrobium ferrooxidans DSM 10331. Proteins placed by automatic annotation (unreviewed entries).

Member: molybdopterin molybdotransferase (EC 2.10.1.1). Genes: Afer_0486 (C7M359)
  adenylyl-molybdopterin + molybdate = Mo-molybdopterin + AMP + H(+) [RHEA:35047]
Member: GTP 3',8-cyclase (EC 4.1.99.22). Genes: moaA (Afer_1853, C7M1B9)
  GTP + AH2 + S-adenosyl-L-methionine = (8S)-3',8-cyclo-7,8-dihydroguanosine 5'-triphosphate + 5'-deoxyadenosine + L-methionine + A + H(+) [RHEA:49576]
Member: cyclic pyranopterin monophosphate synthase (EC 4.6.1.17). Genes: moaC (Afer_1854, C7M1C0)
  (8S)-3',8-cyclo-7,8-dihydroguanosine 5'-triphosphate = cyclic pyranopterin phosphate + diphosphate [RHEA:49580]
Other members. Genes: Afer_1686 (C7M0U4)

Pathway: molybdopterin biosynthesis (cofactor biosynthesis) in Acidimicrobium ferrooxidans DSM 10331.
